L-cysteine biosynthesis in Solimonas fluminis

Class: Amino-acid biosynthesis. Proteins placed by automatic annotation (unreviewed entries).

Sub-pathway: L-cysteine from L-serine
Step 2 of 2: cysteine synthase (EC 2.5.1.47). Genes: C3942_02755 (A0A2S5TLF7)
  O-acetyl-L-serine + hydrogen sulfide = L-cysteine + acetate [RHEA:14829]
